Tricarboxylic acid cycle in Deinococcus marmoris

Class: Carbohydrate metabolism. Proteins placed by automatic annotation (unreviewed entries).

Sub-pathway: isocitrate from oxaloacetate
Step 1 of 2: citrate synthase (unknown stereospecificity) (EC 2.3.3.16); citrate (Si)-synthase (EC 2.3.3.1). Genes: BOO71_0006718 (A0A1U7NYZ2)
  oxaloacetate + acetyl-CoA + H2O = citrate + CoA + H(+) [RHEA:16845]
Step 2 of 2: aconitate hydratase (EC 4.2.1.3); 2-methylisocitrate dehydratase (EC 4.2.1.99). Genes: BOO71_0001630 (A0A1U7P3J7)
  citrate = D-threo-isocitrate [RHEA:10336]
  (2S,3R)-3-hydroxybutane-1,2,3-tricarboxylate = 2-methyl-cis-aconitate + H2O [RHEA:17941]

Sub-pathway: succinate from succinyl-CoA (ligase route)
Step 1 of 1: succinate--CoA ligase (ADP-forming) (EC 6.2.1.5); succinate--CoA ligase (GDP-forming) (EC 6.2.1.4). Genes: sucC (BOO71_0003880, A0A1U7P1M0), sucD (BOO71_0003883, A0A1U7P1M3)
  succinate + ATP + CoA = succinyl-CoA + ADP + phosphate [RHEA:17661]
  GTP + succinate + CoA = succinyl-CoA + GDP + phosphate [RHEA:22120]

Sub-pathway: fumarate from succinate (eukaryal route)
Step 1 of 1: succinate dehydrogenase (EC 1.3.5.1). Genes: BOO71_0005590 (A0A1U7NZY3)
  a quinone + succinate = fumarate + a quinol [RHEA:40523]

Sub-pathway: (S)-malate from fumarate
Step 1 of 1: fumarate hydratase (EC 4.2.1.2). Genes: fumC (BOO71_0014389, A0A1U7NRR2)
  (S)-malate = fumarate + H2O [RHEA:12460]
